S-adenosylmethioninamine biosynthesis in Smittium culicis

Class: Amine and polyamine biosynthesis. Proteins placed by automatic annotation (unreviewed entries).

Other members. Genes: AYI70_g9290 (A0A1R1XC01), AYI70_g8535 (A0A1R1XFH6), AYI69_g7881 (A0A1R1XNS6)
